16bestgem Fistulifera solaris: docosahexaenoate biosynthesis III (6-desaturase, mammals)
Organism: Fistulifera solaris
9 reactions and 44 genes.

- (5Z,8Z,11Z,14Z,17Z)-3-oxodocosapentaenoyl-CoA + NAD(P)H + H+ -> (3R,5Z,8Z,11Z,14Z,17Z)-3-hydroxydocosapentaenoyl-CoA + NAD(P)+ in the cytosol. 17beta-estradiol 17-dehydrogenase / very-long-chain 3-oxoacyl-CoA reductase, encoded by (FisN_12Hh227 and FisN_12Lh227) or (FisN_18Hh181 and FisN_18Lh181).
- (3R,5Z,8Z,11Z,14Z,17Z)-3-hydroxydocosapentaenoyl-CoA -> (2E,7Z,10Z,13Z,16Z,19Z)-docosahexaenoyl-CoA + H2O in the cytosol. very-long-chain (3R)-3-hydroxyacyl-CoA dehydratase, encoded by (FisN_5Lh369) or (FisN_5Hh369).
- (2E,7Z,10Z,13Z,16Z,19Z)-docosahexaenoyl-CoA + a reduced two electron carrier -> (7Z,10Z,13Z,16Z,19Z)-docosapentaenoyl-CoA + an oxidized electron carrier in the cytosol. RXN-13445, encoded by (FisN_10Lh098 and FisN_10Hh098) or (FisN_1Lh541 and FisN_1Hh541).
- (9Z,12Z,15Z,18Z,21Z)-3-oxotetracosapentaenoyl-CoA + NADPH + H+ -> (3R,9Z,12Z,15Z,18Z,21Z)-3-hydroxytetracosapentaenoyl-CoA + NADP+ in the cytosol. 17beta-estradiol 17-dehydrogenase / very-long-chain 3-oxoacyl-CoA reductase, encoded by (FisN_12Hh227 and FisN_12Lh227) or (FisN_18Hh181 and FisN_18Lh181).
- (3R,9Z,12Z,15Z,18Z,21Z)-3-hydroxytetracosapentaenoyl-CoA -> (2E,9Z,12Z,15Z,18Z,21Z)-tetracosahexaenoyl-CoA + H2O in the cytosol. very-long-chain (3R)-3-hydroxyacyl-CoA dehydratase, encoded by (FisN_5Lh369) or (FisN_5Hh369).
- (2E,9Z,12Z,15Z,18Z,21Z)-tetracosahexaenoyl-CoA + NADPH + H+ -> (9Z,12Z,15Z,18Z,21Z)-tetracosapentaenoyl-CoA + NADP+ in the cytosol. RXN-16131, encoded by (FisN_10Lh098 and FisN_10Hh098) or (FisN_1Lh541 and FisN_1Hh541).
- (6Z,9Z,12Z,15Z,18Z,21Z)-tetracosahexaenoyl-CoA + dioxygen -> (2E,6Z,9Z,12Z,15Z,18Z,21Z)-tetracosaheptaenoyl-CoA + hydrogen peroxide in the cytosol. acyl-CoA oxidase, encoded by (FisN_20Hh178 and FisN_20Lh178) or (FisN_1Hh076 and FisN_1Lh076) or (FisN_16Hh070 and FisN_16Lh070) or (FisN_4Hh363 and FisN_4Lh363).
- (2E,6Z,9Z,12Z,15Z,18Z,21Z)-tetracosaheptaenoyl-CoA + H2O -> (3S,6Z,9Z,12Z,15Z,18Z,21Z)-3-hydroxytetracosahexaenoyl-CoA in the cytosol. enoyl-CoA hydratase / long-chain 3-hydroxyacyl-CoA dehydrogenase, encoded by (FisN_1Hh045 and FisN_1Lh045) or (FisN_10Lh167 and FisN_10Hh167) or (FisN_21Hh275 and FisN_21Lh275) or (FisN_9Hu211 and FisN_9Hu210) or (FisN_23Hh125 and FisN_23Lh125 and FisN_1Hh045 and FisN_1Lh045) or (FisN_4Lh317 and FisN_4Hh317) or (FisN_8Hh286 and FisN_8Lh286) or (FisN_25Hh091 and FisN_25Lh091) or (FisN_23Hh125 and FisN_23Lh125) or (FisN_5Lh028 and FisN_5Hh028) or (FisN_1Hh222 and FisN_1Lh222) or (FisN_6Lh156 and FisN_6Hh156) or (FisN_15Hu278) or (FisN_2HuN04).
- (6Z,9Z,12Z,15Z,18Z,21Z)-3-oxotetracosahexaenoyl-CoA + CoA -> (4Z,7Z,10Z,13Z,16Z,19Z)-docosahexaenoyl-CoA + acetyl-CoA in the cytosol. acetyl-CoA acyltransferase 2, encoded by (FisN_10Lh167 and FisN_10Hh167) or (FisN_20Hh178 and FisN_20Lh178) or (FisN_26Lh168 and FisN_26Hh168) or (FisN_21Hh275 and FisN_21Lh275).